Organism: Aquipluma nitroreducens. Proteins placed by automatic annotation (unreviewed entries).

Sub-pathway: D-alanine from L-alanine
Step 1 of 1: alanine racemase (EC 5.1.1.1). Genes: AQPE_1374 (A0A5K7S6W6)
  L-alanine = D-alanine [RHEA:20249]

Pathway: D-alanine biosynthesis (amino-acid biosynthesis) in Aquipluma nitroreducens.
